Pyridoxine 5'-phosphate biosynthesis in Marinomonas spartinae

Class: Cofactor biosynthesis. Proteins placed by automatic annotation (unreviewed entries).

Sub-pathway: pyridoxine 5'-phosphate from D-erythrose 4-phosphate
Step 2 of 5: 4-phosphoerythronate dehydrogenase (EC 1.1.1.290). Genes: pdxB (MSP8886_02968, A0A1A8TNA0)
  4-phospho-D-erythronate + NAD(+) = (R)-3-hydroxy-2-oxo-4-phosphooxybutanoate + NADH + H(+) [RHEA:18829]
Step 3 of 5: phosphoserine transaminase (EC 2.6.1.52). Genes: serC (MSP8886_02133, A0A1A8TGS7)
  4-(phosphooxy)-L-threonine + 2-oxoglutarate = (R)-3-hydroxy-2-oxo-4-phosphooxybutanoate + L-glutamate [RHEA:16573]
  O-phospho-L-serine + 2-oxoglutarate = 3-phosphooxypyruvate + L-glutamate [RHEA:14329]
Step 4 of 5: 4-hydroxythreonine-4-phosphate dehydrogenase (EC 1.1.1.262). Genes: pdxA1 (MSP8886_01020, A0A1A8T8U4)
  4-(phosphooxy)-L-threonine + NAD(+) = 3-amino-2-oxopropyl phosphate + CO2 + NADH [RHEA:32275]
Step 5 of 5: pyridoxine 5'-phosphate synthase (EC 2.6.99.2). Genes: pdxJ (MSP8886_02161, A0A1A8TGY3)
  3-amino-2-oxopropyl phosphate + 1-deoxy-D-xylulose 5-phosphate = pyridoxine 5'-phosphate + phosphate + 2 H2O + H(+) [RHEA:15265]
